One subsystem of AGORA2 Neobacillus jeddahensis DSM 28281, a genome-scale metabolic model of Neobacillus jeddahensis DSM 28281, version 2.01: 51 reactions and 44 genes.
Reactions are grouped by the subsystem they have in other AGORA2 strains.

1. N-acetylmuramate 6-phosphate hydrolase, EC 4.2.1.126
   N-acetylmuramate 6-phosphate + H2O -> N-acetyl-D-glucosamine 6-phosphate(2-) + D-lactate  (cytoplasm)
   Genes: FY468_RS13375

2. N-Acetyl-D-glucosamine(anhydrous)N-Acetylmuramyl-tripeptide amidase
   N-Acetyl-D-glucosamine(anhydrous)N-Acetylmuramyl-tripeptide + H2O -> L-alanine-D-glutamate-meso-2,6-diaminoheptanedioate + N-Acetyl-D-glucosamine(anhydrous)N-Acetylmuramic acid  (cytoplasm)
   Genes: FY468_RS13405 or FY468_RS01570 or FY468_RS04240 or FY468_RS19235 or FY468_RS11880

3. N-Acetyl-D-glucosamine(anhydrous)N-Acetylmuramyl-tetrapeptide amidase
   N-Acetyl-D-glucosamine(anhydrous)N-Acetylmuramyl-tetrapeptide + H2O -> L-alanine-D-glutamate-meso-2,6-diaminoheptanedioate-D-alanine + N-Acetyl-D-glucosamine(anhydrous)N-Acetylmuramic acid  (cytoplasm)
   Genes: FY468_RS11880 or FY468_RS01570 or FY468_RS13405 or FY468_RS19235 or FY468_RS04240

4. N-Acetyl-D-glucosamine(anhydrous)N-Acetylmuramyl-tetrapeptide beta -1,4-N-acetylglucosaminidase
   N-Acetyl-D-glucosamine(anhydrous)N-Acetylmuramyl-tetrapeptide + H2O -> N-acetyl-D-glucosamine + 1,6-anhydrous-N-Acetylmuramyl-tetrapeptide  (cytoplasm)
   Genes: FY468_RS07815

5. anhydrous-N-Acetylmuramyl-tetrapeptide amidase
   1,6-anhydrous-N-Acetylmuramyl-tetrapeptide + H2O -> L-alanine-D-glutamate-meso-2,6-diaminoheptanedioate-D-alanine + 1,6-anhydrous-N-Acetylmuramate  (cytoplasm)
   Genes: FY468_RS11880 or FY468_RS01570 or FY468_RS13405 or FY468_RS04240 or FY468_RS19235

6. anhydrous-N-Acetylmuramyl-tripeptide amidase
   1,6-anhydrous-N-Acetylmuramyl-tripeptide + H2O -> L-alanine-D-glutamate-meso-2,6-diaminoheptanedioate + 1,6-anhydrous-N-Acetylmuramate  (cytoplasm)
   Genes: FY468_RS11880 or FY468_RS01570 or FY468_RS13405 or FY468_RS04240 or FY468_RS19235

7. CDP-glycerol polyglycerophosphate glycerophosphotransferase
   N-Acetyl-beta-D-mannosaminyl-1,4-N-acetyl-D- glucosaminyldiphosphoundecaprenol + 45 CDPglycerol <-> 45 CMP + 45 H+ + Prenol-45n teichoic acid  (cytoplasm)
   Genes: FY468_RS13790
   MetaNetX MNXR28650

8. D-alanine-polyphosphoribitol ligase
   45 D-alanine + 45 ATP + Prenol-45n teichoic acid -> 45 AMP + 45 H2O + 45 Diphosphate + Prenol-45n teichoic acid-alanine substituted  (cytoplasm)
   MetaNetX MNXR28649

9. Teichoic acid D-alanine substituted export
   Peptidoglycan polymer (n-1 subunits) + Prenol-45n teichoic acid-alanine substituted <-> glycerol teichoic acid (n=45), linked, D-ala substituted + Undecaprenyl phosphate  (cytoplasm)
   Genes: FY468_RS13740 and FY468_RS13785
   MetaNetX MNXR28654

10. UDP-N-acetylglucosamine:undecaprenylphosphate N-acetylglucosamine -1-phosphate transferase, EC 2.7.8.33
   UDP-N-acetyl-alpha-D-glucosamine(2-) + Undecaprenyl phosphate -> UMP + Undecaprenyl diphospho N-acetyl-glucosamine  (cytoplasm)
   Genes: FY468_RS11790 or FY468_RS11795
   MetaNetX MNXR81467

11. Minor teichoic acid synthesis (n=30)
   H2O + 30 UDP-N-acetyl-D-galactosamine(2-) + 30 UDPglucose <-> minor teichoic acid (acetylgalactosamine glucose phosphate, n=30) + 30 UDP + 30 UMP  (cytoplasm)
   MetaNetX MNXR84311

12. phospho-N-acetylmuramoyl-pentapeptide-transferase (gamma-glutamate), EC 2.7.8.13
   UDP-N-acetylmuramoyl-L-alanyl-gamma-D-glutamyl-L-lysyl-D-alanyl-D-alanine + Undecaprenyl phosphate -> Undecaprenyl-diphospho-N-acetylmuramoyl-L-alanyl-gamma-D-glutamyl-L-lysyl-D-alanyl-D-alanine + UMP  (cytoplasm)
   Genes: FY468_RS03165
   MetaNetX MNXR55822

13. UDP-N-acetylglucosamine-N-acetylmuramyl-(pentapeptide)pyrophosphoryl-undecaprenol N-acetylglucosamine transferase, EC 2.4.1.227
   Undecaprenyl-diphospho-N-acetylmuramoyl-L-alanyl-gamma-D-glutamyl-L-lysyl-D-alanyl-D-alanine + UDP-N-acetyl-alpha-D-glucosamine(2-) -> H+ + Undecaprenyl-diphospho-N-acetylmuramoyl-(N-acetylglucosamine)-L-alanyl-gamma-D-glutamyl-L-lysyl-D-alanyl-D-alanine + UDP  (cytoplasm)
   Genes: FY468_RS03150 or FY468_RS17490
   MetaNetX MNXR55984

14. glutamine synthetase (uaaGgla), EC 6.3.1.2
   ATP + Ammonium + Undecaprenyl-diphospho-N-acetylmuramoyl-(N-acetylglucosamine)-L-alanyl-gamma-D-glutamyl-L-lysyl-D-alanyl-D-alanine -> ADP + H+ + phosphate + Undecaprenyl-diphospho-N-acetylmuramoyl-(N-acetylglucosamine)-L-alanyl-D-isoglutaminyl-L-lysyl-D-alanyl-D-alanine  (cytoplasm)
   Genes: FY468_RS20525
   MetaNetX MNXR83020

15. phospho-N-acetylmuramoyl-pentapeptide-transferase (meso-2,6-diaminopimelate), EC 2.7.8.13
   Undecaprenyl phosphate + UDP-N-acetylmuramoyl-L-alanyl-D-glutamyl-meso-2,6-diaminopimeloyl-D-alanyl-D-alanine -> Undecaprenyl-diphospho-N-acetylmuramoyl-L-alanyl-D-glutamyl-meso-2,6-diaminopimeloyl-D-alanyl-D-alanine + UMP  (cytoplasm)
   Genes: FY468_RS03165
   MetaNetX MNXR4101

16. UDP-N-acetylglucosamine-N-acetylmuramyl-(pentapeptide)pyrophosphoryl-undecaprenol N-acetylglucosamine transferase, EC 2.4.1.227
   UDP-N-acetyl-alpha-D-glucosamine(2-) + Undecaprenyl-diphospho-N-acetylmuramoyl-L-alanyl-D-glutamyl-meso-2,6-diaminopimeloyl-D-alanyl-D-alanine -> H+ + Undecaprenyl-diphospho-N-acetylmuramoyl-(N-acetylglucosamine)-L-ala-D-glu-meso-2,6-diaminopimeloyl-D-ala-D-ala + UDP  (cytoplasm)
   Genes: FY468_RS03150 or FY468_RS17490
   MetaNetX MNXR55985

17. glutamine synthetase (uaagmda), EC 6.3.1.2
   ATP + Ammonium + Undecaprenyl-diphospho-N-acetylmuramoyl-(N-acetylglucosamine)-L-ala-D-glu-meso-2,6-diaminopimeloyl-D-ala-D-ala -> ADP + H+ + phosphate + Undecaprenyl-diphospho-N-acetylmuramoyl-(N-acetylglucosamine)-L-alanyl-D-glutaminyl-meso-2,6-diaminopimeloyl-D-alanyl-D-alanine  (cytoplasm)
   Genes: FY468_RS20525
   MetaNetX MNXR83021

18. Peptidoglycan subunit synthesis
   Peptidoglycan polymer (n-1 subunits) + H+ + Undecaprenyl-diphospho-N-acetylmuramoyl-(N-acetylglucosamine)-L-ala-D-glu-meso-2,6-diaminopimeloyl-D-ala-D-ala -> Peptidoglycan polymer (n subunits) + CO2 + Undecaprenyl diphosphate  (cytoplasm)
   Genes: FY468_RS22800 or FY468_RS06770 or FY468_RS05900 or FY468_RS18840 or FY468_RS09565
   MetaNetX MNXR67415

19. undecaprenyl-diphosphatase, EC 3.6.1.27
   H2O + Undecaprenyl diphosphate -> H+ + phosphate + Undecaprenyl phosphate  (cytoplasm)
   Genes: FY468_RS17090 or FY468_RS15630
   MetaNetX MNXR55989

20. Teichoic acid glucose substituted export
   Peptidoglycan polymer (n-1 subunits) + Prenol-45n teichoic acid-glucose substituted <-> glycerol teichoic acid (n=45), linked, glucose substituted + Undecaprenyl phosphate  (cytoplasm)
   Genes: FY468_RS13740 and FY468_RS13785
   MetaNetX MNXR28653

21. Teichoic acid unsubstituted export
   Peptidoglycan polymer (n-1 subunits) + Prenol-45n teichoic acid <-> glycerol teichoic acid (n=45), linked, unsubstituted + Undecaprenyl phosphate  (cytoplasm)
   Genes: FY468_RS13785 and FY468_RS13740
   MetaNetX MNXR28652

22. Polyglycerol-phosphate alpha-glucosyltransferase
   Prenol-45n teichoic acid + 45 UDPglucose <-> 45 H+ + Prenol-45n teichoic acid-glucose substituted + 45 UDP  (cytoplasm)
   MetaNetX MNXR80491

23. glucosamine-1-phosphate N-acetyltransferase, EC 2.3.1.157
   Acetyl-CoA + D-Glucosamine 1-phosphate -> N-Acetyl-D-glucosamine 1-phosphate + CoA + H+  (cytoplasm)
   Genes: FY468_RS13950 and FY468_RS13950
   MetaNetX MNXR2417

24. glutamine synthetase (uaaAgld), EC 6.3.1.2
   ATP + Ammonium + Undecaprenyl-diphospho-N-acetylmuramoyl-(N-acetylglucosamine)-L-alanyl-D-glutamyl-L-lysyl-D-alanyl-D-alanine -> ADP + H+ + phosphate + Undecaprenyl-diphospho-N-acetylmuramoyl-(N-acetylglucosamine)-L-alanyl-D-glutaminyl-L-lysyl-D-alanyl-D-alanine  (cytoplasm)
   Genes: FY468_RS20525
   MetaNetX MNXR83019

25. murein D,D-carboxypeptidase (murein5px4p) (periplasm)
   H2O + two disacharide linked murein units, pentapeptide crosslinked tetrapeptide (A2pm->D-ala) (middle of chain) <-> D-alanine + two disacharide linked murein units, tetrapeptide corsslinked tetrapeptide (A2pm->D-ala) (middle of chain)  (cytoplasm)
   Genes: FY468_RS01270 or FY468_RS01180 or FY468_RS18475 or FY468_RS08545 or FY468_RS17250 or FY468_RS21430 or FY468_RS13555

26. murein D,D-carboxypeptidase (murein5p4p) (periplasm)
   H2O + two linked disacharide pentapeptide and tetrapeptide murein units (uncrosslinked, middle of chain) <-> D-alanine + two linked disacharide tetrapeptide murein units (uncrosslinked, middle of chain)  (cytoplasm)
   Genes: FY468_RS21430 or FY468_RS13555 or FY468_RS17250 or FY468_RS08545 or FY468_RS01180 or FY468_RS18475 or FY468_RS01270

27. Stearoyl-lipoteichoic acid synthesis n=24 unlinked D-alanine substituted
   24 D-alanine + 24 ATP + Stearoyllipoteichoic acid (n=24), linked, unsubstituted -> 24 AMP + 24 H2O + 24 Diphosphate + Stearoyllipoteichoic acid (n=24), linked, D-alanine substituted  (cytoplasm)
   MetaNetX MNXR28775

28. murein D,D-endopeptidase (murein4px4p) (periplasm)
   H2O + two disacharide linked murein units, tetrapeptide corsslinked tetrapeptide (A2pm->D-ala) (middle of chain) <-> two linked disacharide tetrapeptide murein units (uncrosslinked, middle of chain)  (cytoplasm)
   Genes: FY468_RS08545 or FY468_RS17250 or FY468_RS18475 or FY468_RS01180 or FY468_RS01270 or FY468_RS21430 or FY468_RS13555

29. murein D,D-endopeptidase (murein4px4px4p) (periplasm)
   H2O + three disacharide linked murein units (tetrapeptide crosslinked tetrapeptide (A2pm->D-ala) & tetrapeptide corsslinked tetrapepti... <Preview truncated at 128 characters> <-> three disacharide linked murein units (tetrapeptide crosslinked tetrapeptide (A2pm->D-ala), one uncrosslinked tetrapaptide) (mid... <Preview truncated at 128 characters>  (cytoplasm)
   Genes: FY468_RS17250 or FY468_RS08545 or FY468_RS18475 or FY468_RS01180 or FY468_RS01270 or FY468_RS21430 or FY468_RS13555

30. phosphoglucosamine mutase, EC 5.4.2.10
   D-Glucosamine 1-phosphate <-> D-Glucosamine 6-phosphate  (cytoplasm)
   Genes: FY468_RS17575
   MetaNetX MNXR4183

31. Stearoyl-UDP-glucosyltransferase monoglucosyl
   1,2-Diacyl-sn-glycerol (dioctadecanoyl, n-C18:0) + UDPglucose -> H+ + Monoglucosyl-1,2 distearoylglycerol + UDP  (cytoplasm)
   MetaNetX MNXR94335

32. Stearoyl-UDP-glucosyltransferase diglucosyl
   Monoglucosyl-1,2 distearoylglycerol + UDPglucose -> Diglucosyl-1,2 distearoylglycerol + H+ + UDP  (cytoplasm)
   MetaNetX MNXR80518

33. stearoyl-lipoteichoic acid synthesis (n=24), linked, unsubstituted, EC 2.7.8.12
   24 CDPglycerol + Diglucosyl-1,2 distearoylglycerol <-> 24 CMP + 24 H+ + Stearoyllipoteichoic acid (n=24), linked, unsubstituted  (cytoplasm)
   MetaNetX MNXR28748

34. Stearoyl-lipoteichoic acsd synthesis n=24 linked glucose substituted
   Stearoyllipoteichoic acid (n=24), linked, unsubstituted + 24 UDPglucose <-> 24 H+ + Stearoyllipoteichoic acid (n=24), linked, glucose substituted + 24 UDP  (cytoplasm)
   MetaNetX MNXR80536

35. stearoyl-lipoteichoic acid synthesis (n=24), linked, N-acetylglucosamine substituted, EC 2.7.8.-
   Stearoyllipoteichoic acid (n=24), linked, unsubstituted + 24 UDP-N-acetyl-alpha-D-glucosamine(2-) <-> 24 H+ + Stearoyllipoteichoic acid (n=24), linked, N-acetyl-D-glucosamine + 24 UDP  (cytoplasm)
   Genes: FY468_RS11790 or FY468_RS11795
   MetaNetX MNXR67456

36. DTDP-4-Dehydrorhamnose 3, 5-Epimerase, EC 5.1.3.13
   dTDP-4-dehydro-6-deoxy-alpha-D-glucose(2-) -> dTDP-4-dehydro-6-deoxy-L-mannose(2-)  (cytoplasm)
   Genes: FY468_RS11810 or FY468_RS22790
   MetaNetX MNXR74752

37. dTDP-6-deoxy-L-mannose:NADP+ 4-oxidoreductase
   GDP-L-rhamnose + NADP+ <-> GDP-4-oxo-L-rhamnose + H+ + NADPH  (cytoplasm)
   Genes: FY468_RS11800 or FY468_RS22780

38. myristoyl-lipoteichoic acid synthesis (n=24), linked, N-acetylglucosamine substituted, EC 2.7.8.-
   Myristoyllipoteichoic acid (n=24), linked, unsubstituted + 24 UDP-N-acetyl-alpha-D-glucosamine(2-) <-> 24 H+ + Myristoyllipoteichoic acid (n=24), linked, N-acetyl-D-glucosamine + 24 UDP  (cytoplasm)
   Genes: FY468_RS11795 or FY468_RS11790
   MetaNetX MNXR67455

39. palmitoyl-lipoteichoic acid synthesis (n=24), linked, N-acetylglucosamine substituted, EC 2.7.8.-
   Palmitoyllipoteichoic acid (n=24), linked, unsubstituted + 24 UDP-N-acetyl-alpha-D-glucosamine(2-) <-> 24 H+ + Palmitoyllipoteichoic acid (n=24), linked, N-acetyl-D-glucosamine + 24 UDP  (cytoplasm)
   Genes: FY468_RS11795 or FY468_RS11790
   MetaNetX MNXR67454

40. anteisopentadecanoyl-lipoteichoic acid synthesis (n=24), linked, N-acetylglucosamine substituted, EC 2.7.8.-
   Anteisopentadecanoyllipoteichoic acid (n=24), linked, unsubstituted + 24 UDP-N-acetyl-alpha-D-glucosamine(2-) <-> Anteisopentadecanoyllipoteichoic acid (n=24), linked, N-acetyl-D-glucosamine + 24 H+ + 24 UDP  (cytoplasm)
   Genes: FY468_RS11795 or FY468_RS11790
   MetaNetX MNXR67461

41. isotetradecanoyl-lipoteichoic acid synthesis (n=24), linked, N-acetylglucosamine substituted, EC 2.7.8.-
   Isotetradecanoyllipoteichoic acid (n=24), linked, unsubstituted + 24 UDP-N-acetyl-alpha-D-glucosamine(2-) <-> 24 H+ + Isotetradecanoyllipoteichoic acid (n=24), linked, N-acetyl-D-glucosamine + 24 UDP  (cytoplasm)
   Genes: FY468_RS11795 or FY468_RS11790
   MetaNetX MNXR67459

42. isopentadecanoyl-lipoteichoic acid synthesis (n=24), linked, N-acetylglucosamine substituted, EC 2.7.8.-
   Isopentadecanoyllipoteichoic acid (n=24), linked, unsubstituted + 24 UDP-N-acetyl-alpha-D-glucosamine(2-) <-> 24 H+ + Isopentadecanoyllipoteichoic acid (n=24), linked, N-acetyl-D-glucosamine + 24 UDP  (cytoplasm)
   Genes: FY468_RS11790 or FY468_RS11795
   MetaNetX MNXR67460

43. isohexadecanoyl-lipoteichoic acid synthesis (n=24), linked, N-acetylglucosamine substituted, EC 2.7.8.-
   Isohexadecanoyllipoteichoic acid (n=24), linked, unsubstituted + 24 UDP-N-acetyl-alpha-D-glucosamine(2-) <-> 24 H+ + Isohexadecanoyllipoteichoic acid (n=24), linked, N-acetyl-D-glucosamine + 24 UDP  (cytoplasm)
   Genes: FY468_RS11795 or FY468_RS11790
   MetaNetX MNXR67462

44. UDP-N-acetylmuramoyl-L-alanyl-D-glutamyl-L-lysine:alanyl-D-alanine
   D-Alanyl-D-alanine + ATP + UDP-N-acetylmuramoyl-L-alanyl-gamma-D-glutamyl-L-lysine <-> ADP + H+ + phosphate + UDP-N-acetylmuramoyl-L-alanyl-gamma-D-glutamyl-L-lysyl-D-alanyl-D-alanine  (cytoplasm)
   Genes: FY468_RS19545

45. UDP-N-acetylenolpyruvoylglucosamine reductase, EC 1.1.1.158
   H+ + NADPH + UDP-N-acetyl-3-O-(1-carboxyvinyl)-D-glucosamine -> NADP+ + UDP-N-acetylmuramate  (cytoplasm)
   Genes: FY468_RS16155 or FY468_RS03145
   MetaNetX MNXR55988

46. UDP-N-acetylmuramoyl-L-alanine synthetase, EC 6.3.2.8
   L-alanine + ATP + UDP-N-acetylmuramate -> ADP + H+ + phosphate + UDP-N-acetylmuramoyl-L-alanine  (cytoplasm)
   Genes: FY468_RS06825
   MetaNetX MNXR55986

47. UDP-N-acetylmuramoyl-L-alanyl-D-glutamate synthetase, EC 6.3.2.9
   ATP + D-Glutamate + UDP-N-acetylmuramoyl-L-alanine -> ADP + H+ + phosphate + UDP-N-acetylmuramoyl-L-alanyl-D-glutamate  (cytoplasm)
   Genes: FY468_RS03160
   MetaNetX MNXR5205

48. UDP-N-acetylmuramoyl-L-alanyl-D-glutamyl-meso-2,6-diaminopimelate synthetase, EC 6.3.2.13
   meso-2,6-Diaminoheptanedioate + ATP + UDP-N-acetylmuramoyl-L-alanyl-D-glutamate -> ADP + H+ + phosphate + UDP-N-acetylmuramoyl-L-alanyl-D-gamma-glutamyl-meso-2,6-diaminopimelate  (cytoplasm)
   Genes: FY468_RS03175
   MetaNetX MNXR5186

49. UDP-N-acetylmuramoyl-L-alanyl-D-glutamyl-meso-2,6-diaminopimeloyl-D-alanyl-D-alanine synthetase, EC 6.3.2.15
   D-Alanyl-D-alanine + ATP + UDP-N-acetylmuramoyl-L-alanyl-D-gamma-glutamyl-meso-2,6-diaminopimelate -> ADP + H+ + phosphate + UDP-N-acetylmuramoyl-L-alanyl-D-glutamyl-meso-2,6-diaminopimeloyl-D-alanyl-D-alanine  (cytoplasm)
   Genes: FY468_RS19545
   MetaNetX MNXR5251

50. UDP-N-acetylmuramoyl-L-alanyl-D-gamma-glutamyl-meso-2,6-diaminopimelate-D-alanine L,D-carboxypeptidase
   H2O + UDP-N-acetylmuramoyl-L-alanyl-D-gamma-glutamyl-meso-2,6-diaminopimelate-D-alanine -> D-alanine + UDP-N-acetylmuramoyl-L-alanyl-D-gamma-glutamyl-meso-2,6-diaminopimelate  (cytoplasm)
   Genes: FY468_RS16185

51. URFGTT, EC 2.1.1.-
   2-Octaprenyl-6-methoxy-1,4-benzoquinone + S-Adenosyl-L-methionine -> 2-Octaprenyl-3-methyl-6-methoxy-1,4-benzoquinone + S-Adenosyl-L-homocysteine + H+  (cytoplasm)
   Genes: FY468_RS00945
   MetaNetX MNXR56039

Genes: FY468_RS11790, FY468_RS11795, FY468_RS13375, FY468_RS13405, FY468_RS01570, FY468_RS04240, FY468_RS19235, FY468_RS11880, FY468_RS07815, FY468_RS13790, FY468_RS13950, FY468_RS20525, FY468_RS01270, FY468_RS01180, FY468_RS18475, FY468_RS08545, FY468_RS17250, FY468_RS21430, FY468_RS13555, FY468_RS03165, FY468_RS22800, FY468_RS06770, FY468_RS05900, FY468_RS18840, FY468_RS09565, FY468_RS17575, FY468_RS11810, FY468_RS22790, FY468_RS11800, FY468_RS22780, FY468_RS13740, FY468_RS13785, FY468_RS03175, FY468_RS19545, FY468_RS03150, FY468_RS17490, FY468_RS03160, FY468_RS06825, FY468_RS16155, FY468_RS03145, FY468_RS17090, FY468_RS15630, FY468_RS16185, FY468_RS00945

Subsystem: Cell wall biosynthesis